Pantothenate and CoA biosynthesis - Pseudovibrio sp. FO-BEG1
KEGG pathway psf00770
Organism: Pseudovibrio sp. FO-BEG1 (Prokaryotes > Bacteria > Alphaproteobacteria > Pseudovibrio)
Genes are placed on KEGG's reference pathway by orthology. The organism may not use every step.
Class: Metabolism > Metabolism of cofactors and vitamins

Coenzyme A biosynthesis, pantothenate => CoA (module M00120, complete in this genome):
1) Pantothenate => D-4'-Phosphopantothenate. ATP + Pantothenate <=> ADP + D-4'-Phosphopantothenate (R03018, EC 2.7.1.33). Catalysed by type I pantothenate kinase: coaA (PSE_0554).
2) D-4'-Phosphopantothenate => (R)-4'-Phosphopantothenoyl-L-cysteine. CTP + D-4'-Phosphopantothenate + L-Cysteine <=> CMP + Diphosphate + (R)-4'-Phosphopantothenoyl-L-cysteine (R04231, EC 6.3.2.5). Catalysed by phosphopantothenoylcysteine decarboxylase / phosphopantothenate---cysteine ligase: PSE_0386.
3) (R)-4'-Phosphopantothenoyl-L-cysteine => Pantetheine 4'-phosphate. (R)-4'-Phosphopantothenoyl-L-cysteine <=> Pantetheine 4'-phosphate + CO2 (R03269, EC 4.1.1.36). Catalysed by phosphopantothenoylcysteine decarboxylase / phosphopantothenate---cysteine ligase: PSE_0386.
4) Pantetheine 4'-phosphate <=> Dephospho-CoA. ATP + Pantetheine 4'-phosphate <=> Diphosphate + Dephospho-CoA (R03035, EC 2.7.7.3). Catalysed by pantetheine-phosphate adenylyltransferase: PSE_3213.
5) Dephospho-CoA => CoA. ATP + Dephospho-CoA <=> ADP + CoA (R00130, EC 2.7.1.24). Catalysed by dephospho-CoA kinase: coaE (PSE_0316).

Pantothenate biosynthesis, valine/L-aspartate => pantothenate (module M00119, partly present):
1) L-Valine <=> 3-Methyl-2-oxobutanoic acid. L-Valine + 2-Oxoglutarate <=> 3-Methyl-2-oxobutanoic acid + L-Glutamate (R01214, EC 2.6.1.42). Catalysed by branched-chain amino acid aminotransferase: ilvE (PSE_2426), ilvE (PSE_4421).
2) 3-Methyl-2-oxobutanoic acid => 2-Dehydropantoate. 5,10-Methylenetetrahydrofolate + 3-Methyl-2-oxobutanoic acid + H2O <=> Tetrahydrofolate + 2-Dehydropantoate (R01226, EC 2.1.2.11). Catalysed by 3-methyl-2-oxobutanoate hydroxymethyltransferase: panB (PSE_1410).
3) 2-Dehydropantoate <=> (R)-Pantoate. Reaction R02472. No gene is listed for this step.
4) New starting compound: L-Aspartate => beta-Alanine. Reaction R00489. No gene is listed for this step.
5) (R)-Pantoate + beta-Alanine => Pantothenate. ATP + (R)-Pantoate + beta-Alanine <=> AMP + Diphosphate + Pantothenate (R02473, EC 6.3.2.1). Catalysed by pantoate--beta-alanine ligase: panC (PSE_3811).

Further reactions:
- 3-Aminopropanal => beta-Alanine. 3-Aminopropanal + NAD+ + H2O <=> beta-Alanine + NADH + H+ (R00904, EC 1.2.1.3). Catalysed by aldehyde dehydrogenase (NAD+): PSE_1239, aldH (PSE_4173).
- Pantetheine 4'-phosphate <=> Dephospho-CoA. Dephospho-CoA + H2O <=> Pantetheine 4'-phosphate + AMP (R03036, EC 3.6.1.9). Catalysed by nucleoside triphosphate diphosphatase: PSE_3266.
- CoA + Apo-[acyl-carrier protein] => Acyl-carrier protein + Adenosine 3',5'-bisphosphate. CoA + Apo-[acyl-carrier protein] <=> Adenosine 3',5'-bisphosphate + Acyl-carrier protein (R01625, EC 2.7.8.7, 2.7.8.-). Catalysed by holo-[acyl-carrier protein] synthase: PSE_3608; 4'-phosphopantetheinyl transferase: hetI (PSE_3317).
- Pyruvate => (S)-2-Acetolactate. (S)-2-Acetolactate + CO2 <=> 2 Pyruvate (R00226, EC 2.2.1.6). Catalysed by acetolactate synthase I/II/III large subunit: PSE_0847, ilvG (PSE_1423), budB (PSE_2991), PSE_4203, PSE_p0001; acetolactate synthase I/III small subunit: PSE_4204.
- (S)-2-Acetolactate => (R)-2,3-Dihydroxy-3-methylbutanoate. (R)-2,3-Dihydroxy-3-methylbutanoate + NADP+ <=> (S)-2-Acetolactate + NADPH + H+ (R04439, EC 1.1.1.86). Catalysed by ketol-acid reductoisomerase: ilvC (PSE_4214).
- (R)-2,3-Dihydroxy-3-methylbutanoate => 3-Methyl-2-oxobutanoic acid. (R)-2,3-Dihydroxy-3-methylbutanoate <=> 3-Methyl-2-oxobutanoic acid + H2O (R04441, EC 4.2.1.9). Catalysed by dihydroxy-acid dehydratase: PSE_2510.
- 5,6-Dihydrouracil => 3-Ureidopropionate. 5,6-Dihydrouracil + H2O <=> 3-Ureidopropionate (R02269, EC 3.5.2.2). Catalysed by dihydropyrimidinase: PSE_2796.
- 3-Ureidopropionate => beta-Alanine. 3-Ureidopropionate + H2O <=> beta-Alanine + CO2 + Ammonia (R00905, EC 3.5.1.6). Catalysed by beta-ureidopropionase / N-carbamoyl-L-amino-acid hydrolase: PSE_2795.
- Pantetheine => Pantetheine 4'-phosphate. ATP + Pantetheine <=> ADP + Pantetheine 4'-phosphate (R02971, EC 2.7.1.33). Catalysed by type I pantothenate kinase: coaA.
- N-((R)-Pantothenoyl)-L-cysteine => (R)-4'-Phosphopantothenoyl-L-cysteine. ATP + N-((R)-Pantothenoyl)-L-cysteine <=> ADP + (R)-4'-Phosphopantothenoyl-L-cysteine (R04391, EC 2.7.1.33). Catalysed by type I pantothenate kinase: coaA.

Modules complete in this genome:
- Valine/isoleucine biosynthesis, pyruvate => valine / 2-oxobutanoate => isoleucine (M00019)
- Coenzyme A biosynthesis, pantothenate => CoA (M00120)
